MapMan bin: RNA processing > messenger ribonucleoparticle (mRNP) export > TREX/THO mRNP trafficking complex > THO subcomplex > component THOC3/Tex1
Species: Oryza alta
Database: MapMan bin assignment (PLAZA 5.0)
Identifier: 16.10.1.1.3
Parent bin: RNA processing > messenger ribonucleoparticle (mRNP) export > TREX/THO mRNP trafficking complex > THO subcomplex

Genes assigned to this bin (2):
- GWHGAZTO097151
- GWHGAZTO050669
